Organism: Lolium perenne
Source: MapMan bin assignment (PLAZA 5.0)

Protein (1):
V3.Lp_chr4_0G29084

Regulatory protein (2):
V3.Lp_chr7_0.1G2236, V3.Lp_chr4_0G11578

Regulatory protein (2):
V3.Lp_chr6_0G816 V3.Lp_chr6_0G14316

Matrix polysaccharide-trafficking kinesin (1):
V3.Lp_chr5_0G9820

MapMan bin: Cell wall organisation > cellulose > cellulose synthase complex (CSC) > microtubule-dependent CSC insertion
Identifier: 21.1.1.4
Parent bin: Cell wall organisation > cellulose > cellulose synthase complex (CSC)
Child terms with annotated genes: Cell wall organisation > cellulose > cellulose synthase complex (CSC) > microtubule-dependent CSC insertion > microtubule-interacting protein (CC) (1); Cell wall organisation > cellulose > cellulose synthase complex (CSC) > microtubule-dependent CSC insertion > regulatory protein (CSI) (2); Cell wall organisation > cellulose > cellulose synthase complex (CSC) > microtubule-dependent CSC insertion > regulatory protein (CMU) (2); Cell wall organisation > cellulose > cellulose synthase complex (CSC) > microtubule-dependent CSC insertion > matrix polysaccharide-trafficking kinesin (FRA) (1)
